# Protein Synthesis: Leucine (SMP0119472, PW120695)

Organism: Rattus norvegicus
Category: Protein Pathway
Propagated by homology from PW112931

## Summary
Protein synthesis is an essential life process that builds the important large amino acid macromolecules that function as enzymes, antibodies, and cellular structural components. Although synthesis begins with the transcription of DNA into RNA, this pathway depicts the reactions that occur during translation. Transcribed messenger RNA (mRNA), which contains the genetic code to direct protein synthesis, is transported out of the nucleus and becomes bound to ribosomes in the cytoplasm or endoplasmic reticulum. The amino acids required to assemble polypeptide chains are delivered to the ribosomes using transfer RNA (tRNA). Each tRNA molecule has both a binding site for a specific amino acid and a three-nucleotide sequence called the anticodon that forms three complementary base pairs with an mRNA codon. Charging or loading the appropriate amino acid onto its tRNA is carried out by an aminoacyl-tRNA synthetase (aaRS or ARS), also called tRNA-ligase. This enzyme catalyzes the esterification of an amino acid to one of all its compatible tRNAs to form an aminoacyl-tRNA. Each of the twenty amino acids has a corresponding aa-tRNA made by a specific aminoacyl-tRNA synthetase. Ribosomes match the anticodons of the charged tRNA molecules with successive codons of the mRNA. After a match is found, the ribosome transfers the amino acid from the matching tRNA onto the growing peptide chain via a reaction termed peptide condensation, and the tRNAs, no longer carrying amino acids, are released.

## Steps
1. Adenosine triphosphate + tRNA(Leu) + L-Leucine => Adenosine monophosphate + L-Leucyl-tRNA(Leu) + Pyrophosphate; catalysed by Leucyl-tRNA synthetase 2, mitochondrial (LARS2); in Cytoplasm
2. L-Leucyl-tRNA(Leu) + Large 60S Ribosomal Subunit (Rattus norvegicus)_Small 40S Ribosomal Subunit (Rattus norvegicus)_mRNA (Rps18, Rack1, Rps28, Rps15a, Rps23, Rps13, Rps17, Rps15, Rps16, Rps27, Rps4x, Rps26, Rps24, Rps29, Rpsa, Rps14, Rps3, Fau, Rps11, Rps12, Rps5, Rps10, Rps20, Rps9, Rps3a, Rps7, Rps19, Rps25, Rps8, Rps2, Rps6, Rps21, Rpl6, Rpl14, Rplp2, Rpl22, Rpl27a, Rpl7, Rpl28, Rpl37a, Rpl15, Rpl34, Rpl11, Rpl32, Rpl13a, Uba52, Rpl8, Rpl37, Rpl12, Rpl23a, Rpl18, Rpl24, Rpl19, Rpl5, Rpl4, Rpl17, Rpl38, Rpl10, Rpl39, Rpl30, Rpl36a, Rpl9, Rpl27, Rpl18a, Rpl3, Rpl35, Rpl31, Rpl13, Rpl23, Rpl26, Rpl21, Rpl36, Rplp0, Rpl7a, Rpl35a, Rpl41, Rpl10a, Rplp1, Rpl29) => L-Leucyl-tRNA(Leu)_Large 60S Ribosomal Subunit (Rattus norvegicus)_Small 40S Ribosomal Subunit (Rattus norvegicus)_mRNA (Rps18, Rack1, Rps28, Rps15a, Rps23, Rps13, Rps17, Rps15, Rps16, Rps27, Rps4x, Rps26, Rps24, Rps29, Rpsa, Rps14, Rps3, Fau, Rps11, Rps12, Rps5, Rps10, Rps20, Rps9, Rps3a, Rps7, Rps19, Rps25, Rps8, Rps2, Rps6, Rps21, Rpl6, Rpl14, Rplp2, Rpl22, Rpl27a, Rpl7, Rpl28, Rpl37a, Rpl15, Rpl34, Rpl11, Rpl32, Rpl13a, Uba52, Rpl8, Rpl37, Rpl12, Rpl23a, Rpl18, Rpl24, Rpl19, Rpl5, Rpl4, Rpl17, Rpl38, Rpl10, Rpl39, Rpl30, Rpl36a, Rpl9, Rpl27, Rpl18a, Rpl3, Rpl35, Rpl31, Rpl13, Rpl23, Rpl26, Rpl21, Rpl36, Rplp0, Rpl7a, Rpl35a, Rpl41, Rpl10a, Rplp1, Rpl29); in Cytoplasm

## Linked pathways
Leucine Biosynthesis via L-Leucine

## Proteins
40S ribosomal protein S7 (Rps7, P62083); 40S ribosomal protein S8 (Rps8, P62243); 40S ribosomal protein S6 (Rps6, P62755); 40S ribosomal protein S5 (Rps5, P24050); 40S ribosomal protein S12 (Rps12, P63324); 40S ribosomal protein S11 (Rps11, P62282); 40S ribosomal protein S10 (Rps10, P63326); 40S ribosomal protein S9 (Rps9, P29314); 40S ribosomal protein S2 (Rps2, P27952); 60S ribosomal protein L9 (Rpl9, P17077); 60S ribosomal protein L10a (Rpl10a, P62907); 60S ribosomal protein L8 (Rpl8, P62919); 60S ribosomal protein L7 (Rpl7, P05426); 60S ribosomal protein L12 (Rpl12, P23358); 40S ribosomal protein S4, X isoform (Rps4x, P62703); 60S ribosomal protein L11 (Rpl11, P62914); 40S ribosomal protein S3 (Rps3, P62909); 40S ribosomal protein S3a (Rps3a, P49242); 60S ribosomal protein L10 (Rpl10, Q6PDV7); 60S ribosomal protein L15 (Rpl15, P61314); 60S ribosomal protein L14 (Rpl14, Q63507); Leucyl-tRNA synthetase 2, mitochondrial (LARS2, E1B768); 60S ribosomal protein L13a (Rpl13a, P35427); 60S ribosomal protein L13 (Rpl13, P41123); 60S ribosomal protein L19 (Rpl19, P84100); 60S ribosomal protein L17 (Rpl17, P24049); 60S ribosomal protein L18 (Rpl18, P12001); 60S ribosomal protein L18a (Rpl18a, P62718); 60S ribosomal protein L36a (Rpl36a, P83883); 40S ribosomal protein S29 (Rps29, P62275); 60S ribosomal protein L37a (Rpl37a, D4AAZ6); 40S ribosomal protein SA (Rpsa, P38983); 60S ribosomal protein L36 (Rpl36, P39032); 40S ribosomal protein S30 (Fau, P62864); 40S ribosomal protein S28 (Rps28, P62859); 60S ribosomal protein L39 (Rpl39, P62893); 60S ribosomal protein L38 (Rpl38, P63174); Ubiquitin-60S ribosomal protein L40 (Uba52, P62986); 60S ribosomal protein L37 (Rpl37, P61928); Receptor of activated protein C kinase 1 (Rack1, P63245); 60S acidic ribosomal protein P1 (Rplp1, P19944); 60S ribosomal protein L4 (Rpl4, P50878); 60S ribosomal protein L3 (Rpl3, P21531); 60S acidic ribosomal protein P2 (Rplp2, P02401); 60S ribosomal protein L41 (Rpl41, P62948); 60S acidic ribosomal protein P0 (Rplp0, P19945); 60S ribosomal protein L7a (Rpl7a, P62425); 60S ribosomal protein L6 (Rpl6, P21533); 60S ribosomal protein L5 (Rpl5, P09895); 60S ribosomal protein L23 (Rpl23, P62832); 60S ribosomal protein L23a (Rpl23a, P62752); 40S ribosomal protein S15a (Rps15a, P62246); 60S ribosomal protein L21 (Rpl21, P20280); 40S ribosomal protein S13 (Rps13, P62278); 40S ribosomal protein S15 (Rps15, P62845); 60S ribosomal protein L22 (Rpl22, P47198); 40S ribosomal protein S14 (Rps14, P13471); 60S ribosomal protein L27 (Rpl27, P61354); 60S ribosomal protein L27a (Rpl27a, P18445); 40S ribosomal protein S19 (Rps19, P17074); 60S ribosomal protein L24 (Rpl24, P83732); 40S ribosomal protein S16 (Rps16, P62250); 40S ribosomal protein S18 (Rps18, P62271); 60S ribosomal protein L26 (Rpl26, P12749); 40S ribosomal protein S17 (Rps17, P04644); 60S ribosomal protein L30 (Rpl30, P62890); 40S ribosomal protein S24 (Rps24, P62850); 60S ribosomal protein L28 (Rpl28, P17702); 40S ribosomal protein S21 (Rps21, P05765); 40S ribosomal protein S20 (Rps20, P60868); 40S ribosomal protein S23 (Rps23, P62268); 60S ribosomal protein L29 (Rpl29, P25886); 60S ribosomal protein L35 (Rpl35, P17078); 60S ribosomal protein L32 (Rpl32, P62912); 60S ribosomal protein L31 (Rpl31, P62902); 40S ribosomal protein S25 (Rps25, P62853); 60S ribosomal protein L35a (Rpl35a, P04646); 40S ribosomal protein S27 (Rps27, Q71TY3); 60S ribosomal protein L34 (Rpl34, P11250); 40S ribosomal protein S26 (Rps26, P62856)

## Metabolites
Adenosine monophosphate; Adenosine triphosphate; L-Leucine; Pyrophosphate

## References
PMID 1520347, PMID 15489334, PMID 6355773, PMID 7575549, PMID 15684048, PMID 22673903, PMID 3624282, PMID 3117543, PMID 8828793, PMID 398910, PMID 2748341, PMID 3624274, PMID 7654221, PMID 1610349, PMID 2227441, PMID 8607874, PMID 8780716, PMID 1599472